Organism: Nocardia nova. Proteins placed by automatic annotation (unreviewed entries).

Sub-pathway: 7,8-dihydroneopterin triphosphate from GTP
Step 1 of 1: GTP cyclohydrolase I (EC 3.5.4.16). Genes: folE (C5F51_17365, A0A2S6A4E7)
  GTP + H2O = 7,8-dihydroneopterin 3'-triphosphate + formate + H(+) [RHEA:17473]

Pathway: 7,8-dihydroneopterin triphosphate biosynthesis (cofactor biosynthesis) in Nocardia nova.
